Organism: Nocardioides glacieisoli. Proteins placed by automatic annotation (unreviewed entries).

Member: glycerol-3-phosphate dehydrogenase [NAD(P)(+)] (EC 1.1.1.94); glycerol-3-phosphate dehydrogenase (NAD(+)) (EC 1.1.1.8). Genes: gpsA (EUA06_01250, A0A4Q2S3L2)
  sn-glycerol 3-phosphate + NAD(+) = dihydroxyacetone phosphate + NADH + H(+) [RHEA:11092]
  sn-glycerol 3-phosphate + NADP(+) = dihydroxyacetone phosphate + NADPH + H(+) [RHEA:11096]

Pathway: glycerophospholipid metabolism (membrane lipid metabolism) in Nocardioides glacieisoli.
